Protein translocation > peroxisome > importomer translocation system > receptor monoubiquitination system > Pex4 component
Arabidopsis thaliana, MapMan bin assignment (Mercator4 X4, Ensembl Plants 39)

Identifier: 23.4.1.3.1
Parent bin: Protein translocation > peroxisome > importomer translocation system > receptor monoubiquitination system

Genes assigned to this bin (1):
- PEX4 (peroxin4)
